MapMan bin: Vesicle trafficking > target membrane tethering > TRAPP (Trafficking-Protein-Particle) complexes > TRAPP-I/II/III complex-shared components > BET5 component
Species: Arabidopsis thaliana
Database: MapMan bin assignment (Mercator4 X4, Ensembl Plants 39)
Identifier: 22.7.7.1.1
Parent bin: Vesicle trafficking > target membrane tethering > TRAPP (Trafficking-Protein-Particle) complexes > TRAPP-I/II/III complex-shared components

Genes assigned to this bin (1):
- AT1G51160 (SNARE-like superfamily protein)
